One subsystem of EMBL GEMs Caldimonas manganoxidans ATCC BAA 369, a genome-scale metabolic model of Caldimonas manganoxidans ATCC BAA 369: 5 reactions and 2 genes.
The model file names no subsystems; reactions are grouped by the subsystem or pathway that their identifiers have in BiGG, VMH, KEGG or MetaCyc, so a group may be only a fragment of its pathway.

- ATP + Coenzyme A + 4 H+ + Benzoate => AMP + Diphosphate + Benzoyl-CoA in the cytosol. Benzoate CoA ligase (EC 6.2.1.25), encoded by WP_026329919.1.
- Coenzyme A + 4 H+ + O-Succinylbenzoyl-CoA <=> Succinyl-CoA + Benzoyl-CoA in the cytosol. Benzoylsuccinyl-CoA thiolase, no gene assigned.
- 4-Hydroxybenzoate + Succinyl-CoA <=> Succinate + 4 hydroxybenoyl CoA in the cytosol. Succinyl:4-hydroxybenzoate CoA transferase, no gene assigned.
- H2O + Nicotinamide adenine dinucleotide + 4-Hydroxybenzaldehyde => 4-Hydroxybenzoate + 2 H+ + Nicotinamide adenine dinucleotide - reduced in the cytosol. VNDH 2 (EC 1.2.1.64), encoded by WP_019561199.1.
- 4-Hydroxybenzoate + ATP + Coenzyme A => AMP + Diphosphate + 4 hydroxybenoyl CoA in the cytosol. 4-hydroxybenzoate--coenzyme A ligase (EC 6.2.1.27), encoded by WP_026329919.1.

Subsystem: Aromatic Compound degradation